One subsystem of AGORA2 Erysipelotrichaceae bacterium 6 1 45, a genome-scale metabolic model of Erysipelotrichaceae bacterium 6 1 45, version 2.01: 6 reactions and 16 genes.

1. D-alanine transaminase, EC 2.6.1.21
   2-Oxoglutarate + D-alanine ⇌ D-Glutamate + Pyruvate  (cytosol)
   Genes: HMPREF0981_RS04590 or HMPREF0981_RS18300
   MetaNetX MNXR629

2. glutamate racemase, EC 5.1.1.3
   D-Glutamate ⇌ L-glutamate  (cytosol)
   Genes: HMPREF0981_RS05600 or HMPREF0981_RS18205
   MetaNetX MNXR31606

3. Glutamine Synthetase, EC 6.3.1.2
   ATP + L-glutamate + Ammonium → ADP + L-glutamine + H+ + phosphate  (cytosol)
   Genes: (HMPREF0981_RS19080 or HMPREF0981_RS08855) or (HMPREF0981_RS08880 or HMPREF0981_RS07920)
   Rhea 16172; KEGG R00253; MetaNetX MNXR100024

4. glutaminase, EC 1.4.1.13, 1.4.7.1, 3.5.1.2, 3.5.1.38, 4.3.3.6, 6.3.4.2, 6.3.5.2, 6.3.5.4, 6.3.5.5
   L-glutamine + H2O → L-glutamate + Ammonium  (cytosol)
   Genes: HMPREF0981_RS18880 or HMPREF0981_RS19115
   Rhea 15892; KEGG R00256; MetaNetX MNXR100030

5. glutamate dehydrogenase (NADP), EC 1.4.1.4
   L-glutamate + H2O + NADP+ ⇌ 2-Oxoglutarate + H+ + NADPH + Ammonium  (cytosol)
   Genes: HMPREF0981_RS08860 or HMPREF0981_RS21610
   MetaNetX MNXR82980

6. L-Glutamate:NADP+ oxidoreductase (transaminating), EC 1.4.1.13
   2 L-glutamate + NADP+ ⇌ 2-Oxoglutarate + L-glutamine + H+ + NADPH  (cytosol)
   Genes: (HMPREF0981_RS08870 or HMPREF0981_RS08105 or HMPREF0981_RS20265 or HMPREF0981_RS10680) and unknown gene
   MetaNetX MNXR31609

Genes: HMPREF0981_RS04590, HMPREF0981_RS18300, HMPREF0981_RS19080, HMPREF0981_RS08855, HMPREF0981_RS08880, HMPREF0981_RS07920, HMPREF0981_RS08860, HMPREF0981_RS21610, HMPREF0981_RS18880, HMPREF0981_RS19115, HMPREF0981_RS08870, HMPREF0981_RS08105, HMPREF0981_RS20265, HMPREF0981_RS10680, HMPREF0981_RS05600, HMPREF0981_RS18205

Subsystem: Glutamate metabolism